Organism: Lolium perenne
Source: MapMan bin assignment (PLAZA 5.0)

Clade A (9):
V3.Lp_chr1_0G15614, V3.Lp_chr1_0G18850, V3.Lp_chr1_0G19808, V3.Lp_chr3_0G14088, V3.Lp_chr3_0G15828, V3.Lp_chr3_0G16178, V3.Lp_chr3_0G20046, V3.Lp_chr4_0G18926, V3.Lp_chr5_0G11314

Clade B (4):
V3.Lp_chr4_0G10654, V3.Lp_chr4_0G19744, V3.Lp_chr2_0G580, V3.Lp_chr5_0G6620

Clade C (5):
V3.Lp_chr1_0G954, V3.Lp_chr4_0G10112, V3.Lp_chr4_0G19014, V3.Lp_chr4_0G2468, V3.Lp_chr6_0G13796

Clade D (7):
V3.Lp_chr1_0G10606, V3.Lp_chr2_0G19890, V3.Lp_chr3_0G25920, V3.Lp_chr4_0G17438, V3.Lp_chr4_0G2064, V3.Lp_chr5_0G3262, V3.Lp_chr7_0.1G12288

Clade E (5):
V3.Lp_chr1_0G13910, V3.Lp_chr1_0G13920, V3.Lp_chr5_0G8934, V3.Lp_chr6_0G7122, V3.Lp_chr7_0.1G3500

Clade F (12):
V3.Lp_chr1_0G19500, V3.Lp_chr2_0G20834, V3.Lp_chr2_0G21998, V3.Lp_chr2_0G23150, V3.Lp_chr2_0G7794, V3.Lp_chr2_0G8086, V3.Lp_chr3_0G13182, V3.Lp_chr6_0G2980, V3.Lp_chr6_0G8844, V3.Lp_chr7_0.1G10704, V3.Lp_chr7_0.1G7350, V3.Lp_chr7_0.1G9670

Clade G (3):
V3.Lp_chr1_0G10422, V3.Lp_chr6_0G18832, V3.Lp_chr7_0.1G8946

Clade H (5):
V3.Lp_chr2_0G22114, V3.Lp_chr2_0G444, V3.Lp_chr4_0G17992, V3.Lp_chr4_0G20160, V3.Lp_chr4_0G22182

Clade I (1):
V3.Lp_chr6_0G5416

MapMan bin: Protein modification > phosphorylation > protein serine/threonine phosphatase superfamily > PPM/PP2C Mn/Mg-dependent phosphatase families
Identifier: 18.4.25.2
Parent bin: Protein modification > phosphorylation > protein serine/threonine phosphatase superfamily
Child terms with annotated genes: Protein modification > phosphorylation > protein serine/threonine phosphatase superfamily > PPM/PP2C Mn/Mg-dependent phosphatase families > clade A phosphatase (9); Protein modification > phosphorylation > protein serine/threonine phosphatase superfamily > PPM/PP2C Mn/Mg-dependent phosphatase families > clade B phosphatase (4); Protein modification > phosphorylation > protein serine/threonine phosphatase superfamily > PPM/PP2C Mn/Mg-dependent phosphatase families > clade C phosphatase (5); Protein modification > phosphorylation > protein serine/threonine phosphatase superfamily > PPM/PP2C Mn/Mg-dependent phosphatase families > clade D phosphatase (7); Protein modification > phosphorylation > protein serine/threonine phosphatase superfamily > PPM/PP2C Mn/Mg-dependent phosphatase families > clade E phosphatase (5); Protein modification > phosphorylation > protein serine/threonine phosphatase superfamily > PPM/PP2C Mn/Mg-dependent phosphatase families > clade F phosphatase (12); Protein modification > phosphorylation > protein serine/threonine phosphatase superfamily > PPM/PP2C Mn/Mg-dependent phosphatase families > clade G phosphatase (DBP) (3); Protein modification > phosphorylation > protein serine/threonine phosphatase superfamily > PPM/PP2C Mn/Mg-dependent phosphatase families > clade H phosphatase (5); Protein modification > phosphorylation > protein serine/threonine phosphatase superfamily > PPM/PP2C Mn/Mg-dependent phosphatase families > clade I phosphatase (1)
